Coenzyme metabolism > chlorophyll metabolism > chlorophyll biosynthesis
Oryza sativa Kitaake, MapMan bin assignment (PLAZA 5.0)

Identifier: 7.13.1
Parent bin: Coenzyme metabolism > chlorophyll metabolism
Child terms with annotated genes: Coenzyme metabolism > chlorophyll metabolism > chlorophyll biosynthesis > magnesium-chelatase complex (5); Coenzyme metabolism > chlorophyll metabolism > chlorophyll biosynthesis > Mg-protoporphyrin IX O-methyltransferase (CHLM) (1); Coenzyme metabolism > chlorophyll metabolism > chlorophyll biosynthesis > Mg-protoporphyrin IX monomethylester cyclase complex (2); Coenzyme metabolism > chlorophyll metabolism > chlorophyll biosynthesis > protochlorophyllide oxidoreductase (POR) activities (5); Coenzyme metabolism > chlorophyll metabolism > chlorophyll biosynthesis > chlorophyll synthase (CHLG) (1); Coenzyme metabolism > chlorophyll metabolism > chlorophyll biosynthesis > chlorophyllide a oxygenase (CAO) (2); Coenzyme metabolism > chlorophyll metabolism > chlorophyll biosynthesis > divinyl chlorophyllide-a 8-vinyl-reductase (DVR) (1); Coenzyme metabolism > chlorophyll metabolism > chlorophyll biosynthesis > de novo phytyl-diphosphate biosynthesis (2)

Coenzyme metabolism > chlorophyll metabolism > chlorophyll biosynthesis > magnesium-chelatase complex (5):
- OsKitaake03g161200
- OsKitaake03g231800
- OsKitaake03g386400
- OsKitaake07g256800
- OsKitaake11g099300

Coenzyme metabolism > chlorophyll metabolism > chlorophyll biosynthesis > Mg-protoporphyrin IX O-methyltransferase (CHLM) (1):
- OsKitaake06g021300

Coenzyme metabolism > chlorophyll metabolism > chlorophyll biosynthesis > Mg-protoporphyrin IX monomethylester cyclase complex (2):
- OsKitaake01g126800
- OsKitaake03g166100

Coenzyme metabolism > chlorophyll metabolism > chlorophyll biosynthesis > protochlorophyllide oxidoreductase (POR) activities (5):
OsKitaake03g115500, OsKitaake04g310200, OsKitaake08g153000, OsKitaake09g081900, OsKitaake10g145600

Coenzyme metabolism > chlorophyll metabolism > chlorophyll biosynthesis > chlorophyll synthase (CHLG) (1):
OsKitaake05g126500

Coenzyme metabolism > chlorophyll metabolism > chlorophyll biosynthesis > chlorophyllide a oxygenase (CAO) (2):
OsKitaake10g197100 OsKitaake10g197300

Coenzyme metabolism > chlorophyll metabolism > chlorophyll biosynthesis > divinyl chlorophyllide-a 8-vinyl-reductase (DVR) (1):
OsKitaake03g177600

Coenzyme metabolism > chlorophyll metabolism > chlorophyll biosynthesis > de novo phytyl-diphosphate biosynthesis (2):
- OsKitaake01g117800
- OsKitaake02g331300
